Organism: Glycine max
Source: SoyCyc table of 20230103 (computationally predicted pathway/genome database)

Steps:
1. H2O + D-myo-inositol (1,4,5)-trisphosphate => D-myo-inositol (1,4)-bisphosphate + phosphate (EC 3.1.3.56)
   enzyme: Ins(1,4,5)P3 5-phosphatase, encoded by Glyma.17G000600, Glyma.17G153000, Glyma.01G200466, Glyma.01G200532, Glyma.07G273800, Glyma.11G041600, Glyma.05G070400
2. D-myo-inositol (1,4)-bisphosphate + H2O => phosphate + 1D-myo-inositol 4-monophosphate (EC 3.1.3.57)
   enzyme: inositol 1,4-bisphosphate 1-phosphatase, encoded by Glyma.08G086800, Glyma.13G247100, Glyma.05G132200
3. 1D-myo-inositol 4-monophosphate + H2O => myo-inositol + phosphate (EC 3.1.3.25)
   no enzyme is linked to this step in the database

Genes (10): Glyma.17G000600, Glyma.17G153000, Glyma.01G200466, Glyma.01G200532, Glyma.07G273800, Glyma.11G041600, Glyma.05G070400, Glyma.08G086800, Glyma.13G247100, Glyma.05G132200

Pathway name: D-myo-inositol (1,4,5)-trisphosphate degradation

Identifier: PWY-6363
Pathway class: Cyclitol Degradation
Linked pathways: myo-inositol -> 3-phosphoinositide biosynthesis -> D-myo-inositol (1,4,5)-trisphosphate biosynthesis; D-myo-inositol (1,4,5)-trisphosphate -> D-myo-inositol (1,4,5)-trisphosphate biosynthesis
Evidence in the reference record: computational

Summary (from the reference record of this pathway):
Summary from MetaCyc: D-myo-inositol (1,4,5)-trisphosphate is a secondary messenger molecule used in signal transduction and lipid signaling in eukaryotic cells. It mediates the biological response of a large number of hormones and neurotransmitters in target cells by regulating calcium release from intracellular stores. D-myo-inositol (1,4,5)-trisphosphate is synthesized by hydrolysis of phosphatidylinositol 4,5-bisphosphate (PIP2), a phospholipid that is located in the plasma membrane, by the action of phospholipase C, as described in D-myo-inositol (1,4,5)-trisphosphate biosynthesis. Once formed, the levels of D-myo-inositol (1,4,5)-trisphosphate are tightly regulated by two mechanisms. In the first mechanism, which is described in this pathway, the compound is dephosphorylated in three successive steps, via D-myo-inositol (1,4)-bisphosphate and 1D-myo-inositol 4-monophosphate [PMID 6285891, 6095097], providing myo-inositol that can be recycled to the plasma membrane as posphatidylinositol. In the second mechanism, D-myo-inositol (1,4,5)-trisphosphate is phosphorylated further to generate additional phosphoinositol compounds, many of which play key roles in various cellular processes (see D-myo-inositol (1,3,4)-trisphosphate biosynthesis).
